AGORA2 Lachnospiraceae nov ERR2221278: Tyrosine metabolism
Organism: Lachnospiraceae nov ERR2221278
4 reactions and 7 genes.
Reactions are grouped by the subsystem they have in other AGORA2 strains.

reaction | equation | compartment | EC | gene rule | PMID
5 carboxymethyl 2 hydroxymuconate delta isomerase | 5-Carboxymethyl-2-hydroxymuconate <-> 5-Carboxy-2-oxohept-3-enedioate | cytoplasm | 5.3.3.10 | ERR2221278.contigs.RAST.CDS.4225 | -
prephenate dehydrogenase | NAD+ + Prephenate -> 3-(4-hydroxyphenyl)pyruvate + CO2 + NADH | cytoplasm | 1.3.1.12 | ERR2221278.contigs.RAST.CDS.823 | -
Tyrosine Transaminase | 2-Oxoglutarate + L-tyrosine <-> 3-(4-hydroxyphenyl)pyruvate + L-glutamate | cytoplasm | 2.6.1.1, 2.6.1.5, 2.6.1.57, 2.6.1.9 | ERR2221278.contigs.RAST.CDS.3111 or ERR2221278.contigs.RAST.CDS.1449 or ERR2221278.contigs.RAST.CDS.676 or ERR2221278.contigs.RAST.CDS.307 or ERR2221278.contigs.RAST.CDS.676 or (unknown gene and ERR2221278.contigs.RAST.CDS.677) | -
PrephenateNADP+ oxidoreductase(decarboxylating) | NADP+ + Prephenate -> 3-(4-hydroxyphenyl)pyruvate + CO2 + NADPH | cytoplasm | 1.3.1.13 | ERR2221278.contigs.RAST.CDS.823 | -

Genes: ERR2221278.contigs.RAST.CDS.4225, ERR2221278.contigs.RAST.CDS.823, ERR2221278.contigs.RAST.CDS.3111, ERR2221278.contigs.RAST.CDS.1449, ERR2221278.contigs.RAST.CDS.676, ERR2221278.contigs.RAST.CDS.307, ERR2221278.contigs.RAST.CDS.677